L-serine biosynthesis in Arthrobacter alpinus

Class: Amino-acid biosynthesis. Proteins placed by automatic annotation (unreviewed entries).

Sub-pathway: L-serine from 3-phospho-D-glycerate
Step 1 of 3: phosphoglycerate dehydrogenase (EC 1.1.1.95); 2-oxoglutarate reductase (EC 1.1.1.399). Genes: AOC05_09720 (A0A0M5LXN8)
  (2R)-3-phosphoglycerate + NAD(+) = 3-phosphooxypyruvate + NADH + H(+) [RHEA:12641]
  (R)-2-hydroxyglutarate + NAD(+) = 2-oxoglutarate + NADH + H(+) [RHEA:49612]
Step 2 of 3: phosphoserine transaminase (EC 2.6.1.52). Genes: serC (AOC05_01555, A0A0M4QN95)
  O-phospho-L-serine + 2-oxoglutarate = 3-phosphooxypyruvate + L-glutamate [RHEA:14329]
  4-(phosphooxy)-L-threonine + 2-oxoglutarate = (R)-3-hydroxy-2-oxo-4-phosphooxybutanoate + L-glutamate [RHEA:16573]
Step 3 of 3: phosphoserine phosphatase (EC 3.1.3.3). Genes: AOC05_06735 (A0A0M3UG41)
  O-phospho-L-serine + H2O = L-serine + phosphate [RHEA:21208]
  O-phospho-D-serine + H2O = D-serine + phosphate [RHEA:24873]
